Organism: Paraburkholderia phymatum STM815. Proteins placed by automatic annotation (unreviewed entries).

Sub-pathway: FAD from FMN
Step 1 of 1: FAD synthase (EC 2.7.7.2); riboflavin kinase (EC 2.7.1.26). Genes: Bphy_0575 (B2JDZ0)
  FMN + ATP + H(+) = FAD + diphosphate [RHEA:17237]
  riboflavin + ATP = FMN + ADP + H(+) [RHEA:14357]

Pathway: FAD biosynthesis (cofactor biosynthesis) in Paraburkholderia phymatum STM815.
